A KEGG organism pathway
Organism: Xenorhabdus taiwanensis (Prokaryotes > Bacteria > Enterobacteria > Xenorhabdus)
Genes are placed on KEGG's reference pathway by orthology. The organism may not use every step.
Only part of this genome's gene assignments is listed here.

## Reactions
5-Phospho-alpha-D-ribose 1-diphosphate <=> 1-(5-Phospho-D-ribosyl)-ATP. 1-(5-Phospho-D-ribosyl)-ATP + Diphosphate <=> ATP + 5-Phospho-alpha-D-ribose 1-diphosphate (R01071, EC 2.4.2.17). Catalysed by ATP phosphoribosyltransferase: hisG (TCT1_12520).
D-erythro-1-(Imidazol-4-yl)glycerol 3-phosphate => 3-(Imidazol-4-yl)-2-oxopropyl phosphate. D-erythro-1-(Imidazol-4-yl)glycerol 3-phosphate <=> 3-(Imidazol-4-yl)-2-oxopropyl phosphate + H2O (R03457, EC 4.2.1.19). Catalysed by imidazoleglycerol-phosphate dehydratase / histidinol-phosphatase: hisB (TCT1_12500).
L-Histidinol phosphate => L-Histidinol. L-Histidinol phosphate + H2O <=> L-Histidinol + Orthophosphate (R03013, EC 3.1.3.15). Catalysed by imidazoleglycerol-phosphate dehydratase / histidinol-phosphatase: hisB.
L-Histidine => Urocanate. L-Histidine <=> Urocanate + Ammonia (R01168, EC 4.3.1.3). Catalysed by histidine ammonia-lyase: hutH (TCT1_24390).
Urocanate => 4-Imidazolone-5-propanoate. 4-Imidazolone-5-propanoate <=> Urocanate + H2O (R02914, EC 4.2.1.49). Catalysed by urocanate hydratase: hutU (TCT1_24380).
L-Glutamate + L-Cysteine => gamma-L-Glutamyl-L-cysteine. ATP + L-Glutamate + L-Cysteine <=> ADP + Orthophosphate + gamma-L-Glutamyl-L-cysteine (R00894, EC 6.3.2.2). Catalysed by glutamate---cysteine ligase: gshA (TCT1_10590).

The pathway described above: Histidine metabolism - Xenorhabdus taiwanensis
KEGG pathway xta00340
Class: Metabolism > Amino acid metabolism
